Organism: Muriicola jejuensis. Proteins placed by automatic annotation (unreviewed entries).

Sub-pathway: malonyl-CoA from acetyl-CoA
Step 1 of 1: biotin carboxylase (EC 6.3.4.14). Genes: accC (GWK09_06095, A0A6P0UEB3)
  N(6)-biotinyl-L-lysyl-[protein] + hydrogencarbonate + ATP = N(6)-carboxybiotinyl-L-lysyl-[protein] + ADP + phosphate + H(+) [RHEA:13501]
Step 1 of 1: acetyl-CoA carboxytransferase (EC 2.1.3.15). Genes: accA (GWK09_00925, A0A6P0U7F5), accD (GWK09_02210, A0A6P0U854)
  N(6)-carboxybiotinyl-L-lysyl-[protein] + acetyl-CoA = N(6)-biotinyl-L-lysyl-[protein] + malonyl-CoA [RHEA:54728]

Not placed at a step:
Other members. Genes: accC (GWK09_09955, A0A6P0UG26)

Pathway: malonyl-CoA biosynthesis (lipid metabolism) in Muriicola jejuensis.
